Protein lipoylation via endogenous pathway in Prochlorococcus marinus str. MIT 9303

Class: Protein modification. Proteins placed by automatic annotation (unreviewed entries).

Sub-pathway: protein N(6)-(lipoyl)lysine from octanoyl-[acyl-carrier-protein]
Step 1 of 2: lipoyl(octanoyl) transferase (EC 2.3.1.181). Genes: lipB (P9303_21401, A2CBL5)
  octanoyl-[ACP] + L-lysyl-[protein] = N(6)-octanoyl-L-lysyl-[protein] + holo-[ACP] + H(+) [RHEA:17665]
Step 2 of 2: lipoyl synthase (EC 2.8.1.8). Genes: lipA (P9303_09741, A2C8B3), lipA (P9303_23551, A2CC79)
  [[Fe-S] cluster scaffold protein carrying a second [4Fe-4S](2+) cluster] + N(6)-octanoyl-L-lysyl-[protein] + 2 oxidized [2Fe-2S]-[ferredoxin] + 2 S-adenosyl-L-methionine + 4 H(+) = [[Fe-S] cluster scaffold protein] + N(6)-[(R)-dihydrolipoyl]-L-lysyl-[protein] + 4 Fe(3+) + 2 hydrogen sulfide + 2 5'-deoxyadenosine + 2 L-methionine + 2 reduced [2Fe-2S]-[ferredoxin] [RHEA:16585]
